FMN biosynthesis in Halobacterium jilantaiense

Class: Cofactor biosynthesis. Proteins placed by automatic annotation (unreviewed entries).

Sub-pathway: FMN from riboflavin (CTP route)
Step 1 of 1: CTP-dependent riboflavin kinase (EC 2.7.1.161). Genes: SAMN04487945_2167 (A0A1I0Q0V4)
  riboflavin + CTP = CDP + FMN + H(+) [RHEA:25021]
